C4 acid pathway in Momordica charantia

Class: Photosynthesis. Proteins placed by automatic annotation (unreviewed entries).

Member: alanine--glyoxylate transaminase (EC 2.6.1.44); glycine transaminase (EC 2.6.1.4). Genes: LOC111004830 (A0A6J1BR50), LOC111019711 (A0A6J1DD87)
  glyoxylate + L-alanine = glycine + pyruvate [RHEA:24248]
  glycine + 2-oxoglutarate = glyoxylate + L-glutamate [RHEA:14089]
Other members. Genes: LOC111019711 (A0A6J1DE72), LOC111019764 (A0A6J1DEG3), LOC111020322 (A0A6J1DGW0)
